Protein homeostasis > ubiquitin-proteasome system > N-degron pathways > Pro/N-degron pathway > GID ubiquitination complex > component GID8
Hordeum vulgare, MapMan bin assignment (PLAZA 5.0)

Identifier: 19.2.1.3.1.8
Parent bin: Protein homeostasis > ubiquitin-proteasome system > N-degron pathways > Pro/N-degron pathway > GID ubiquitination complex

Genes assigned to this bin (2):
- Horvu_MOREX_3H01G022700
- Horvu_MOREX_4H01G365100
